Gut microbiome atlas model msp_0958: Folate biosynthesis
Organism: unclassified Flavonifractor (metagenomic species pangenome msp_0958)
4 reactions.
The model file names no subsystems; reactions are grouped by the subsystem or pathway that their identifiers have in BiGG, VMH, KEGG or MetaCyc, so a group may be only a fragment of its pathway.

- 3 H2O + 7,8-Dihydroneopterin 3'-triphosphate => 3 Phosphate + 3 H+ + Dihydroneopterin in the cytosol. 2-Amino-4-hydroxy-6-(erythro-1,2,3-trihydroxypropyl) (EC 3.1.3.1), no gene assigned.
- ADC => Pyruvate + H+ + ABEE in the cytosol. 4-amino-4-deoxychorismate pyruvate-lyase (EC 4.1.3.38), no gene assigned.
- ABEE + 6-hydroxymethyl dihydropterin => H2O + Dihydropteroate in the cytosol. 2-Amino-4-hydroxy-6-hydroxymethyl-7,8-dihydropteridine:4- (EC 2.5.1.15), no gene assigned.
- ABEE + 2-Amino-4-hydroxy-6-hydroxymethyl-7-8-dihydropteridinediphosphate => PPi + Dihydropteroate in the cytosol. 2-Amino-4-hydroxy-6-hydroxymethyl-7,8-dihydropteridine- (EC 2.5.1.15), no gene assigned.